Primary bile acid biosynthesis in unclassified Ruminococcaceae (metagenomic species pangenome msp_0249)
Subsystem of Gut microbiome atlas model msp_0249, a genome-scale metabolic model of unclassified Ruminococcaceae (metagenomic species pangenome msp_0249). It holds 4 reactions.
The model file names no subsystems; reactions are grouped by the subsystem or pathway that their identifiers have in BiGG, VMH, KEGG or MetaCyc, so a group may be only a fragment of its pathway.

reaction | equation | compartment | EC | gene rule | PMID
rxn02015: Taurocholate amidohydrolase | H2O + Taurocholate <=> Taurine + Cholate | cytosol | 3.5.1.24 | - | -
rxn02796: chenodeoxycholoyltaurine amidohydrolase | H2O + Taurochenodeoxycholate <=> Taurine + Chenodiol | cytosol | 3.5.1.24, 3.5.1.74 | - | -
rxn02795: Glycochenodeoxycholate amidohydrolase | H2O + Glycochenodeoxycholate <=> Glycine + Chenodiol | cytosol | 3.5.1.24 | - | -
rxn04068: Glycocholate amidohydrolase | H2O + Glycocholate <=> Glycine + Cholate | cytosol | 3.5.1.24 | - | -